Pathway: Ubiquinone and other terpenoid-quinone biosynthesis - Rhizobium indigoferae
KEGG pathway rif00130
Organism: Rhizobium indigoferae (Prokaryotes > Bacteria > Alphaproteobacteria > Rhizobium)
Derived from the reference map by orthology, which does not show that the pathway is active here.
Only part of this genome's gene assignments is listed here.
Class: Metabolism > Metabolism of cofactors and vitamins

Ubiquinone (UQ), also called coenzyme Q, and plastoquinone (PQ) are electron carriers in oxidative phosphorylation and photosynthesis, respectively. The quinoid nucleus of ubiquinone is derived from the shikimate pathway; 4-hydroxybenzoate is directly formed from chorismate in bacteria, while it can be formed from either chorismate or tyrosine in yeast. The following biosynthesis of terpenoid moiety involves reactions of prenylation, decarboxylation, and three hydroxylations alternating with three methylations. The order of these reactions are somewhat different between bacteria and yeast. Phylloquinone (vitamin K1), menaquinone (vitamin K2), and tocopherol (vitamin E) are fat-soluble vitamins. Phylloquinone is a compound present in all photosynthetic plants serving as a cofactor for photosystem I-mediated electron transport. Menaquinone is an obligatory component of the electron-transfer pathway in bacteria.

Ubiquinone biosynthesis, prokaryotes, chorismate (+ polyprenyl-PP) => ubiquinol (module M00117, partly present)
(1) Chorismate <=> 4-Hydroxybenzoate. Reaction R01302.
(2) 4-Hydroxybenzoate + all-trans-Polyprenyl diphosphate => 4-Hydroxy-3-polyprenylbenzoate. all-trans-Polyprenyl diphosphate + 4-Hydroxybenzoate <=> 4-Hydroxy-3-polyprenylbenzoate + Diphosphate (R05000, EC 2.5.1.39). Catalysed by 4-hydroxybenzoate polyprenyltransferase: ubiA (U5G49_000583), ubiA (U5G49_002542).
(3) 4-Hydroxy-3-polyprenylbenzoate => 2-Polyprenylphenol. Reaction R04985.
(4) 2-Polyprenylphenol => 2-Polyprenyl-6-hydroxyphenol. Reaction R08768.
(5) 2-Polyprenyl-6-hydroxyphenol => 2-Polyprenyl-6-methoxyphenol. 2-Polyprenyl-6-hydroxyphenol + S-Adenosyl-L-methionine <=> 2-Polyprenyl-6-methoxyphenol + S-Adenosyl-L-homocysteine (R08769, EC 2.1.1.222). Catalysed by 2-polyprenyl-6-hydroxyphenyl methylase / 3-demethylubiquinone-9 3-methyltransferase: ubiG (U5G49_003937).
(6) 2-Polyprenyl-6-methoxyphenol => 2-Methoxy-6-all-trans-polyprenyl-1,4-benzoquinol. Reaction R12658.
(7) 2-Methoxy-6-all-trans-polyprenyl-1,4-benzoquinol => 5-Methoxy-2-methyl-3-(all-trans-polyprenyl)benzene-1,4-diol. S-Adenosyl-L-methionine + 2-Methoxy-6-all-trans-polyprenyl-1,4-benzoquinol <=> S-Adenosyl-L-homocysteine + 5-Methoxy-2-methyl-3-(all-trans-polyprenyl)benzene-1,4-diol (R09737, EC 2.1.1.201). Catalysed by demethylmenaquinone methyltransferase / 2-methoxy-6-polyprenyl-1,4-benzoquinol methylase: ubiE (U5G49_004766).
(8) 5-Methoxy-2-methyl-3-(all-trans-polyprenyl)benzene-1,4-diol => 3-Demethylubiquinol. 5-Methoxy-2-methyl-3-(all-trans-polyprenyl)benzene-1,4-diol + Reduced acceptor + Oxygen <=> 3-Demethylubiquinol + Acceptor + H2O (R12067, EC 1.14.99.60). Catalysed by 3-demethoxyubiquinol 3-hydroxylase: U5G49_002544.
(9) 3-Demethylubiquinol => Ubiquinol. S-Adenosyl-L-methionine + 3-Demethylubiquinol <=> S-Adenosyl-L-homocysteine + Ubiquinol (R12657, EC 2.1.1.64). Catalysed by 2-polyprenyl-6-hydroxyphenyl methylase / 3-demethylubiquinone-9 3-methyltransferase: ubiG.

Further reactions
  Demethylmenaquinol => Menaquinol. Demethylmenaquinol + S-Adenosyl-L-methionine <=> Menaquinol + S-Adenosyl-L-homocysteine (R09736, EC 2.1.1.163). Catalysed by demethylmenaquinone methyltransferase / 2-methoxy-6-polyprenyl-1,4-benzoquinol methylase: ubiE.
  Phylloquinone => Phylloquinol. Phylloquinone + NADH + H+ <=> Phylloquinol + NAD+ (R03816, EC 1.6.5.2). Catalysed by NAD(P)H dehydrogenase (quinone): U5G49_002441; NAD(P)H dehydrogenase (quinone): wrbA (U5G49_001566); NAD(P)H dehydrogenase (quinone): U5G49_002757.
  Links 2-Polyprenyl-3-methyl-6-methoxy-1,4-benzoquinone and 2-Polyprenyl-3-methyl-5-hydroxy-6-methoxy-1,4-benzoquinone. 2-Polyprenyl-3-methyl-6-methoxy-1,4-benzoquinone + Reduced acceptor + Oxygen <=> 2-Polyprenyl-3-methyl-5-hydroxy-6-methoxy-1,4-benzoquinone + Acceptor + H2O (R08775, EC 1.14.13.-). Catalysed by 3-demethoxyubiquinol 3-hydroxylase: U5G49_002544.
  Menaquinone => Menaquinol. Menaquinone + H+ + NADH <=> Menaquinol + NAD+ (R02964, EC 1.6.5.2). Catalysed by NAD(P)H dehydrogenase (quinone): U5G49_002441; NAD(P)H dehydrogenase (quinone): wrbA; NAD(P)H dehydrogenase (quinone): U5G49_002757.
  3-(4-Hydroxyphenyl)pyruvate => Homogentisate. 3-(4-Hydroxyphenyl)pyruvate + Oxygen <=> Homogentisate + CO2 (R02521, EC 1.13.11.27). Catalysed by 4-hydroxyphenylpyruvate dioxygenase: hppD (U5G49_001552).
  2-Polyprenyl-6-methoxy-1,4-benzoquinone + S-Adenosyl-L-methionine <=> 2-Polyprenyl-3-methyl-6-methoxy-1,4-benzoquinone + S-Adenosyl-L-homocysteine (R08774). Catalysed by demethylmenaquinone methyltransferase / 2-methoxy-6-polyprenyl-1,4-benzoquinol methylase: ubiE.
